# Protein modification > phosphorylation > TKL protein kinase superfamily > LRR-X protein kinase families > protein kinase (LRR-Xa)

Organism: Setaria italica
Source: MapMan bin assignment (PLAZA 5.0)

Genes assigned to this bin (3):
- Seita.3G240900
- Seita.7G144800
- Seita.8G076700

Identifier: 18.4.1.10.1
Parent bin: Protein modification > phosphorylation > TKL protein kinase superfamily > LRR-X protein kinase families
